A KEGG organism pathway
Organism: Eikenella corrodens (Prokaryotes > Bacteria > Betaproteobacteria > Eikenella)
The steps and any description are KEGG's general ones. This genome's genes are matched to them by orthology.

Genes:
  rpoB (SAMEA4412678_1139): DNA-directed RNA polymerase subunit beta [K03043; EC 2.7.7.6]
  rpoC (SAMEA4412678_1140): DNA-directed RNA polymerase subunit beta' [K03046; EC 2.7.7.6]
  rpoA (SAMEA4412678_1216): DNA-directed RNA polymerase subunit alpha [K03040; EC 2.7.7.6]
  rpoZ (SAMEA4412678_0635): DNA-directed RNA polymerase subunit omega [K03060; EC 2.7.7.6]

The pathway described above: RNA polymerase - Eikenella corrodens
KEGG pathway ecor03020
Class: Genetic Information Processing > Transcription
